Folate biosynthesis in Aeromonas bestiarum
Subsystem of Aeromonas_bestiarum_S14_bc14_testmultiplegenomes (TheMEMOLab/SalmonMicrobialGenomeAtlas_SMGA), a genome-scale metabolic model of Aeromonas bestiarum. It holds 12 reactions and 13 genes.
The model file names no subsystems; reactions are grouped by the subsystem or pathway that their identifiers have in BiGG, VMH, KEGG or MetaCyc, so a group may be only a fragment of its pathway.

1. GTP 8 9 hydrolase (R_rxn00302), EC 3.5.4.16
   H2O + GTP -> Formamidopyrimidine nucleoside triphosphate  (cytosol)
   Genes: Aeromonas_bestiarum_S14_bc14__testmultiplegenomes.RAST.CDS.2261

2. formamidopyrimidine nucleoside triphosphate amidohydrolase (R_rxn03419), EC 3.5.4.16
   H2O + Formamidopyrimidine nucleoside triphosphate <-> H+ + Formate + 2,5-Diaminopyrimidine nucleoside triphosphate  (cytosol)
   Genes: Aeromonas_bestiarum_S14_bc14__testmultiplegenomes.RAST.CDS.2261

3. 2 5 Diaminopyrimidine nucleoside triphosphate mutase (R_rxn03421), EC 3.5.4.16
   2,5-Diaminopyrimidine nucleoside triphosphate <-> 2,5-Diamino-6-(5-triphosphoryl-3,4-trihydroxy-2-oxopentyl)- amino-4-oxopyrimidine  (cytosol)
   Genes: Aeromonas_bestiarum_S14_bc14__testmultiplegenomes.RAST.CDS.2261

4. 2 Amino 4 hydroxy 6 erythro 1 2 3 trihydroxypropyl dihydropteridine triphosphate hydrolase (R_rxn03174), EC 3.5.4.16
   2,5-Diamino-6-(5-triphosphoryl-3,4-trihydroxy-2-oxopentyl)- amino-4-oxopyrimidine -> H2O + 2-Amino-4-hydroxy-6-(erythro-1,2,3-trihydroxypropyl)dihydropteridine triphosphate  (cytosol)
   Genes: Aeromonas_bestiarum_S14_bc14__testmultiplegenomes.RAST.CDS.3552 or Aeromonas_bestiarum_S14_bc14__testmultiplegenomes.RAST.CDS.2261

5. 2 Amino 4 hydroxy 6 erythro 1 2 3 trihydroxypropyl dihydropteridine triphosphate phosphohydrolase alkaline optimum (R_rxn03167), EC 3.1.3.1
   3 H2O + 2-Amino-4-hydroxy-6-(erythro-1,2,3-trihydroxypropyl)dihydropteridine triphosphate -> 3 H+ + 3 Phosphate + Dihydroneopterin  (cytosol)
   Genes: Aeromonas_bestiarum_S14_bc14__testmultiplegenomes.RAST.CDS.3514 or Aeromonas_bestiarum_S14_bc14__testmultiplegenomes.RAST.CDS.3515

6. 2 amino 4 hydroxy 6 D erythro 1 2 3 trihydroxypropyl 7 8 dihydropteridine glycolaldehyde lyase (R_rxn02504), EC 4.1.2.25
   Dihydroneopterin <-> 6-hydroxymethyl dihydropterin + Glycolaldehyde  (cytosol)
   Genes: Aeromonas_bestiarum_S14_bc14__testmultiplegenomes.RAST.CDS.55

7. 2 amino 4 hydroxy 6 hydroxymethyl 7 8 dihydropteridine 4 aminobenzoate 2 amino 4 hydroxydihydropteridine 6 methenyltransferase (R_rxn02200), EC 2.5.1.15
   4-Aminobenzoate + 6-hydroxymethyl dihydropterin <-> H2O + Dihydropteroate  (cytosol)
   Genes: Aeromonas_bestiarum_S14_bc14__testmultiplegenomes.RAST.CDS.4033 or (Aeromonas_bestiarum_S14_bc14__testmultiplegenomes.RAST.CDS.56 or Aeromonas_bestiarum_S14_bc14__testmultiplegenomes.RAST.CDS.310 or Aeromonas_bestiarum_S14_bc14__testmultiplegenomes.RAST.CDS.4290)

8. 7 8 dihydropteroate L glutamate ligase ADP forming (R_rxn01603), EC 6.3.2.12, 6.3.2.17
   ATP + L-Glutamate + Dihydropteroate -> H+ + ADP + Phosphate + 7,8-Dihydrofolate  (cytosol)
   Genes: Aeromonas_bestiarum_S14_bc14__testmultiplegenomes.RAST.CDS.3337 and Aeromonas_bestiarum_S14_bc14__testmultiplegenomes.RAST.CDS.3337

9. ATP 2 amino 4 hydroxy 6 hydroxymethyl 7 8 dihydropteridine 6 pyrophosphotransferase (R_rxn02503), EC 2.7.6.3
   ATP + 6-hydroxymethyl dihydropterin -> H+ + AMP + 6-hydroxymethyl-dihydropterin pyrophosphate  (cytosol)
   Genes: Aeromonas_bestiarum_S14_bc14__testmultiplegenomes.RAST.CDS.4290 or Aeromonas_bestiarum_S14_bc14__testmultiplegenomes.RAST.CDS.56 or Aeromonas_bestiarum_S14_bc14__testmultiplegenomes.RAST.CDS.310

10. 2 amino 4 hydroxy 6 hydroxymethyl 7 8 dihydropteridine diphosphate 4 aminobenzoate 2 amino 4 hydroxydihydropteridine 6 methenyltransferase (R_rxn02201), EC 2.5.1.15
   4-Aminobenzoate + 6-hydroxymethyl-dihydropterin pyrophosphate -> H+ + Diphosphate + Dihydropteroate  (cytosol)
   Genes: Aeromonas_bestiarum_S14_bc14__testmultiplegenomes.RAST.CDS.4033 or (Aeromonas_bestiarum_S14_bc14__testmultiplegenomes.RAST.CDS.56 or Aeromonas_bestiarum_S14_bc14__testmultiplegenomes.RAST.CDS.310 or Aeromonas_bestiarum_S14_bc14__testmultiplegenomes.RAST.CDS.4290)

11. chorismate L glutamine aminotransferase (R_rxn01257), EC 2.6.1.85
   L-Glutamine + Chorismate <-> L-Glutamate + 4-amino-4-deoxychorismate  (cytosol)
   Genes: Aeromonas_bestiarum_S14_bc14__testmultiplegenomes.RAST.CDS.3913 or Aeromonas_bestiarum_S14_bc14__testmultiplegenomes.RAST.CDS.3021

12. 4 amino 4 deoxychorismate pyruvate lyase (R_rxn03841), EC 4.1.3.38
   4-amino-4-deoxychorismate -> H+ + Pyruvate + 4-Aminobenzoate  (cytosol)
   Genes: Aeromonas_bestiarum_S14_bc14__testmultiplegenomes.RAST.CDS.2843